Glycerophospholipid metabolism in Rhodoferax aquaticus

Class: Membrane lipid metabolism. Proteins placed by automatic annotation (unreviewed entries).

Member: glycerol-3-phosphate dehydrogenase [NAD(P)(+)] (EC 1.1.1.94); glycerol-3-phosphate dehydrogenase (NAD(+)) (EC 1.1.1.8). Genes: gpsA (EXZ61_05980, A0A515EM92)
  sn-glycerol 3-phosphate + NAD(+) = dihydroxyacetone phosphate + NADH + H(+) [RHEA:11092]
  sn-glycerol 3-phosphate + NADP(+) = dihydroxyacetone phosphate + NADPH + H(+) [RHEA:11096]
